Organism: Tarenaya hassleriana
Source: MapMan bin assignment (PLAZA 5.0)

Genes assigned to this bin (13):
THA.LOC104799258, THA.LOC104802843, THA.LOC104803621, THA.LOC104803659, THA.LOC104803839, THA.LOC104804747, THA.LOC104805825, THA.LOC104808597, THA.LOC104815201, THA.LOC104818621, THA.LOC104823012, THA.LOC104823471, THA.LOC104823749

MapMan bin: Cytoskeleton organisation > microtubular network > microtubule dynamics > microtubule-stabilizing factor (WDL)
Identifier: 20.1.5.2
Parent bin: Cytoskeleton organisation > microtubular network > microtubule dynamics
